L-serine biosynthesis in Baia soyae

Class: Amino-acid biosynthesis. Proteins placed by automatic annotation (unreviewed entries).

Sub-pathway: L-serine from 3-phospho-D-glycerate
Step 1 of 3: phosphoglycerate dehydrogenase (EC 1.1.1.95); 2-oxoglutarate reductase (EC 1.1.1.399). Genes: EDD57_10558 (A0A4R2S1E9)
  (2R)-3-phosphoglycerate + NAD(+) = 3-phosphooxypyruvate + NADH + H(+) [RHEA:12641]
  (R)-2-hydroxyglutarate + NAD(+) = 2-oxoglutarate + NADH + H(+) [RHEA:49612]
